Organism: Desulfolithobacter dissulfuricans GF1, genome GCF_025998535.1 (Thermodesulfobacteriota); 7 of 11 orthologous groups of one pathway present.

- ThiC, 4-amino-2-methyl-5-hydroxymethylpyrimidine (HMP) synthase ThiC (COG0422; EC 4.1.99.17): GF1_RS01275 (WP_267927815.1, 447 aa), GF1_RS05560 (WP_267928642.1, 444 aa)
  5-amino-1-(5-phospho-beta-D-ribosyl)imidazole + S-adenosyl-L-methionine = 4-amino-2-methyl-5-(phosphooxymethyl)pyrimidine + CO + 5'-deoxyadenosine + formate + L-methionine + 3 H(+)
- ThiD, Hydroxymethylpyrimidine/phosphomethylpyrimidine kinase (COG0351; EC 2.7.1.49;EC 2.7.4.7): GF1_RS07280 (WP_267928965.1, 133 aa)
  4-amino-5-hydroxymethyl-2-methylpyrimidine + ATP = 4-amino-2-methyl-5-(phosphooxymethyl)pyrimidine + ADP + H(+); 4-amino-2-methyl-5-(phosphooxymethyl)pyrimidine + ATP = 4-amino-2-methyl-5-(diphosphooxymethyl)pyrimidine + ADP
- ThiS, Sulfur carrier protein ThiS (COG2104): GF1_RS12020 (WP_267926789.1, 66 aa)
- ThiE, Thiamine monophosphate synthase (COG0352; EC 2.5.1.3): GF1_RS11785 (WP_267926751.1, 196 aa)
  (1) 2-[(2R,5Z)-2-carboxy-4-methylthiazol-5(2H)-ylidene]ethyl phosphate + 4-amino-2-methyl-5-(diphosphooxymethyl)pyrimidine + 2 H(+) = thiamine phosphate + CO2 + diphosphate. (2) 2-(2-carboxy-4-methylthiazol-5-yl)ethyl phosphate + 4-amino-2-methyl-5-(diphosphooxymethyl)pyrimidine + 2 H(+) = thiamine phosphate + CO2 + diphosphate. (3) 4-methyl-5-(2-phosphooxyethyl)-thiazole + 4-amino-2-methyl-5-(diphosphooxymethyl)pyrimidine + H(+) = thiamine phosphate + diphosphate
- ThiG, Thiazole synthase ThiGH, ThiG subunit (COG2022; EC 2.8.1.10): GF1_RS12025 (WP_267926790.1, 261 aa)
  [ThiS sulfur-carrier protein]-C-terminal-Gly-aminoethanethioate + 2-iminoacetate + 1-deoxy-D-xylulose 5-phosphate = [ThiS sulfur-carrier protein]-C-terminal Gly-Gly + 2-[(2R,5Z)-2-carboxy-4-methylthiazol-5(2H)-ylidene]ethyl phosphate + 2 H2O + H(+)
- ThiH, 2-iminoacetate synthase ThiH (COG1060; EC 4.1.99.19): GF1_RS09310 (WP_267926260.1, 352 aa), GF1_RS09315 (WP_267926261.1, 364 aa), GF1_RS12030 (WP_267926791.1, 391 aa)
  L-tyrosine + S-adenosyl-L-methionine + NADPH = 2-iminoacetate + 4-methylphenol + 5'-deoxyadenosine + L-methionine + NADP(+)
- ThiL, Thiamine monophosphate kinase (COG0611; EC 2.7.4.16): GF1_RS04980 (WP_267928523.1, 332 aa)
  thiamine phosphate + ATP = thiamine diphosphate + ADP
Not found in this genome: ThiI (COG0301), ThiM (COG2145), ThiN (COG1564), ThiR (COG1992)

Pathway or system: Thiamine biosynthesis.
